Pathway: Glycerophospholipid metabolism - Erwinia rhapontici
KEGG pathway erp00564
Organism: Erwinia rhapontici (Prokaryotes > Bacteria > Enterobacteria > Erwinia)
Derived from the reference map by orthology, which does not show that the pathway is active here.
Class: Metabolism > Lipid metabolism

Phosphatidylethanolamine (PE) biosynthesis, PA => PS => PE (module M00093, complete in this genome)
1) Phosphatidate => CDP-diacylglycerol. CTP + Phosphatidate <=> Diphosphate + CDP-diacylglycerol (R01799, EC 2.7.7.41). Catalysed by phosphatidate cytidylyltransferase: cdsA (LJN55_18830).
2) CDP-diacylglycerol => Phosphatidylserine. CDP-diacylglycerol + L-Serine <=> CMP + Phosphatidylserine (R01800, EC 2.7.8.8). Catalysed by CDP-diacylglycerol---serine O-phosphatidyltransferase: pssA (LJN55_17730).
3) Phosphatidylserine => Phosphatidylethanolamine. Phosphatidylserine <=> Phosphatidylethanolamine + CO2 (R02055, EC 4.1.1.65). Catalysed by phosphatidylserine decarboxylase: asd (LJN55_20855).

Further reactions
- 1,2-Diacyl-sn-glycerol => Phosphatidate. ATP + 1,2-Diacyl-sn-glycerol <=> ADP + Phosphatidate (R02240, EC 2.7.1.107). Catalysed by diacylglycerol kinase (ATP): LJN55_21530.
- Phosphatidylcholine => 1-Acyl-sn-glycero-3-phosphocholine. Phosphatidylcholine + H2O <=> 1-Acyl-sn-glycero-3-phosphocholine + Fatty acid (R01315, EC 3.1.1.4). Catalysed by phospholipase A1/A2: pldA (LJN55_21970).
- Phosphatidylcholine => 2-Acyl-sn-glycero-3-phosphocholine. Phosphatidylcholine + H2O <=> 2-Acyl-sn-glycero-3-phosphocholine + Fatty acid (R01316, EC 3.1.1.32). Catalysed by phospholipase A1/A2: pldA.
- sn-Glycero-3-phosphocholine => sn-Glycerol 3-phosphate + Choline. sn-Glycero-3-phosphocholine + H2O <=> Choline + sn-Glycerol 3-phosphate (R01030, EC 3.1.4.46). Catalysed by glycerophosphoryl diester phosphodiesterase: ugpQ (LJN55_01570), glpQ (LJN55_21945).
- sn-Glycerol 3-phosphate <=> Glycerone phosphate. sn-Glycerol 3-phosphate + NAD+ <=> Glycerone phosphate + NADH + H+ (R00842, EC 1.1.1.94). Catalysed by glycerol-3-phosphate dehydrogenase (NAD(P)+): gpsA (LJN55_22780).
- sn-Glycerol 3-phosphate <=> Glycerone phosphate. sn-Glycerol 3-phosphate + NADP+ <=> Glycerone phosphate + NADPH + H+ (R00844, EC 1.1.1.94). Catalysed by glycerol-3-phosphate dehydrogenase (NAD(P)+): gpsA.
- sn-Glycerol 3-phosphate <=> Glycerone phosphate. sn-Glycerol 3-phosphate + FAD <=> Glycerone phosphate + FADH2 (R00848, EC 1.1.5.3). Catalysed by glycerol-3-phosphate dehydrogenase: glpD (LJN55_01660).
- sn-Glycerol 3-phosphate => 1-Acyl-sn-glycerol 3-phosphate. sn-Glycerol 3-phosphate + Acyl-CoA <=> 1-Acyl-sn-glycerol 3-phosphate + CoA (R00851, EC 2.3.1.15). Catalysed by glycerol-3-phosphate O-acyltransferase: plsB (LJN55_21535).
- sn-Glycerol 3-phosphate => 1-Acyl-sn-glycerol 3-phosphate. Acyl phosphate + sn-Glycerol 3-phosphate <=> 1-Acyl-sn-glycerol 3-phosphate + Orthophosphate (R12241, EC 2.3.1.275). Catalysed by acyl phosphate:glycerol-3-phosphate acyltransferase: plsY (LJN55_03140).
- Phosphatidylserine => 2-Acyl-sn-glycero-3-phosphoserine. Phosphatidylserine + H2O <=> 2-Acyl-sn-glycero-3-phosphoserine + Fatty acid (R04034, EC 3.1.1.32). Catalysed by phospholipase A1/A2: pldA.
- Phosphatidylethanolamine => 1-Acyl-sn-glycero-3-phosphoethanolamine. Phosphatidylethanolamine + H2O <=> 1-Acyl-sn-glycero-3-phosphoethanolamine + Fatty acid (R02053, EC 3.1.1.4). Catalysed by phospholipase A1/A2: pldA.
- sn-Glycero-3-phosphoethanolamine => Ethanolamine + sn-Glycerol 3-phosphate. sn-Glycero-3-phosphoethanolamine + H2O <=> Ethanolamine + sn-Glycerol 3-phosphate (R01470, EC 3.1.4.46). Catalysed by glycerophosphoryl diester phosphodiesterase: ugpQ, glpQ.
- Phosphatidylethanolamine => 2-Acyl-sn-glycero-3-phosphoethanolamine. Phosphatidylethanolamine + H2O <=> 2-Acyl-sn-glycero-3-phosphoethanolamine + Fatty acid (R02054, EC 3.1.1.32). Catalysed by phospholipase A1/A2: pldA.
- 2-Acyl-sn-glycero-3-phosphoethanolamine => Phosphatidylethanolamine. Acyl-[acyl-carrier protein] + 2-Acyl-sn-glycero-3-phosphoethanolamine <=> Acyl-carrier protein + Phosphatidylethanolamine (R04864, EC 2.3.1.40). Catalysed by acyl-[acyl-carrier-protein]-phospholipid O-acyltransferase / long-chain-fatty-acid--[acyl-carrier-protein] ligase: aas (LJN55_18440).
- CDP-diacylglycerol => Phosphatidate. CDP-diacylglycerol + H2O <=> CMP + Phosphatidate (R01797, EC 3.6.1.26). Catalysed by CDP-diacylglycerol pyrophosphatase: LJN55_22510.
- CDP-diacylglycerol => Phosphatidylglycerophosphate. CDP-diacylglycerol + sn-Glycerol 3-phosphate <=> CMP + Phosphatidylglycerophosphate (R01801, EC 2.7.8.5). Catalysed by CDP-diacylglycerol---glycerol-3-phosphate 3-phosphatidyltransferase: pgsA (LJN55_07915).
- Phosphatidylglycerophosphate => Phosphatidylglycerol. Phosphatidylglycerophosphate + H2O <=> Phosphatidylglycerol + Orthophosphate (R02029, EC 3.1.3.27). Catalysed by phosphatidylglycerophosphatase A: pgpA (LJN55_05035); phosphatidylglycerophosphatase B: pgpB (LJN55_12630); phosphatidylglycerophosphatase C: yfhb (LJN55_17430).
- Phosphatidylglycerol => Cardiolipin. 2 Phosphatidylglycerol <=> Cardiolipin + Glycerol (R07390, EC 2.7.8.-). Catalysed by cardiolipin synthase A/B: clsB (LJN55_06770), cls (LJN55_12805).

Other genes on the map
- pldB (LJN55_21955): lysophospholipase [K01048; EC 3.1.1.5]

Modules complete in this genome
- Phosphatidylethanolamine (PE) biosynthesis, PA => PS => PE (M00093)
